L-leucine biosynthesis in Mucilaginibacter psychrotolerans

Class: Amino-acid biosynthesis. Proteins placed by automatic annotation (unreviewed entries).

Sub-pathway: L-leucine from 3-methyl-2-oxobutanoate
Step 2 of 4: 3-isopropylmalate dehydratase (EC 4.2.1.33). Genes: leuD (E2R66_00645, A0A4Y8SNQ3), leuC (E2R66_00640, A0A4Y8SP48)
  (2R,3S)-3-isopropylmalate = (2S)-2-isopropylmalate [RHEA:32287]
Step 3 of 4: 3-isopropylmalate dehydrogenase (EC 1.1.1.85). Genes: leuB (E2R66_00655, A0A4Y8SRC7)
  (2R,3S)-3-isopropylmalate + NAD(+) = 4-methyl-2-oxopentanoate + CO2 + NADH [RHEA:32271]
Step 4 of 4: branched-chain-amino-acid transaminase (EC 2.6.1.42). Genes: E2R66_19565 (A0A4Y8S9Q2)
  L-isoleucine + 2-oxoglutarate = (S)-3-methyl-2-oxopentanoate + L-glutamate [RHEA:24801]
  L-valine + 2-oxoglutarate = 3-methyl-2-oxobutanoate + L-glutamate [RHEA:24813]
  L-leucine + 2-oxoglutarate = 4-methyl-2-oxopentanoate + L-glutamate [RHEA:18321]
